One subsystem of EMBL GEMs Geodermatophilus obscurus DSM 43160, a genome-scale metabolic model of Geodermatophilus obscurus DSM 43160: 16 reactions and 29 genes.
The model file names no subsystems; reactions are grouped by the subsystem or pathway that their identifiers have in BiGG, VMH, KEGG or MetaCyc, so a group may be only a fragment of its pathway.

reaction | equation | compartment | EC | gene rule | PMID
Calcium transport via ABC system | ATP [cytosol] + H2O [cytosol] + Calcium [extracellular space] → ADP [cytosol] + Calcium [cytosol] + H+ [cytosol] + Phosphate [cytosol] | several | 3.6.3.8 | WP_012948852.1 | -
Dimethyl sulfoxide reductase (Demethylmenaquinol 8) | 2-Demethylmenaquinol 8 [cytosol] + Dimethyl sulfoxide [extracellular space] → 2-Demethylmenaquinone 8 [cytosol] + Dimethyl sulfide [extracellular space] + H2O [extracellular space] | several | - | - | -
Glucose dehydrogenase (ubiquinone-8 as acceptor) (periplasm) | Ubiquinone-8 [cytosol] + D-Glucose [periplasm] + H2O [periplasm] → Ubiquinol-8 [cytosol] + D-Gluconate [periplasm] + H+ [periplasm] | several | - | WP_012950518.1 | -
L-Lactate dehydrogenase (ubiquinone) | L-Lactate + Ubiquinone-8 → Pyruvate + Ubiquinol-8 | cytosol | 1.1.2.3 | WP_012948542.1 or (WP_012947907.1 and WP_012947908.1 and WP_012947909.1) | -
L-Lactate dehydrogenase (menaquinone) | L-Lactate + Menaquinone 8 → Menaquinol 8 + Pyruvate | cytosol | 1.1.2.3 | WP_012948542.1 or (WP_012947907.1 and WP_012947908.1 and WP_012947909.1) | -
NADH dehydrogenase (ubiquinone-8 ) | H+ + NADH + Ubiquinone-8 → NAD+ + Ubiquinol-8 | cytosol | - | WP_012947129.1 or WP_012947857.1 or WP_012948073.1 | -
NADPH Quinone Reductase (Ubiquinone-8) | H+ + NADPH + Ubiquinone-8 → NADP+ + Ubiquinol-8 | cytosol | - | WP_012950970.1 | -
NAD transhydrogenase | NAD+ + NADPH → NADH + NADP+ | cytosol | 1.6.1.3 | WP_012948291.1 and WP_012948292.1 | -
Nitrate reductase (Ubiquinol-8) (periplasm) | 2 H+ [cytosol] + Nitrate [cytosol] + Ubiquinol-8 [cytosol] → H2O [cytosol] + Nitrite [cytosol] + Ubiquinone-8 [cytosol] + 2 H+ [periplasm] | several | - | - | -
Nitrite Reductase (NADH) | 5 H+ + 3 NADH + Nitrite → 2 H2O + 3 NAD+ + Ammonium | cytosol | 1.7.1.4 | WP_012949092.1 and WP_012949093.1 | -
QRr | H+ + NADPH + Ubiquinone → NADP+ + Ubiquinol | cytosol | - | WP_012946534.1 | -
NAD(P) transhydrogenase | NADH [cytosol] + NADP+ [cytosol] + 2 H+ [extracellular space] → 2 H+ [cytosol] + NAD+ [cytosol] + NADPH [cytosol] | several | 1.6.1.1 | WP_012948291.1 and WP_012948292.1 | -
NAD(P) transhydrogenase (periplasm) | NADH [cytosol] + NADP+ [cytosol] + 2 H+ [periplasm] → 2 H+ [cytosol] + NAD+ [cytosol] + NADPH [cytosol] | several | 1.6.1.1 | WP_012948291.1 and WP_012948292.1 | -
Thioredoxin reductase (NADPH) | H+ + NADPH + Oxidized thioredoxin → NADP+ + Reduced thioredoxin | cytosol | 1.8.1.9 | WP_012948370.1 or WP_012949464.1 or WP_012949772.1 or WP_012950095.1 or WP_012950548.1 or WP_012951034.1 or (WP_012949772.1 and WP_012950095.1) or (WP_012949772.1 and WP_012950548.1) or (WP_012949772.1 and WP_012951035.1) | -
CYO1a | 2 H+ [cytosol] + 2 Ferricytochrome c [cytosol] + Ubiquinol [cytosol] → 2 H+ [extracellular space] + 2 Ferrocytochrome c C42H53FeN8O6S2 [cytosol] + Ubiquinone [cytosol] | several | - | WP_012949373.1 and WP_012949374.1 and WP_012949375.1 | -
CYO1b | 0.5 O2 + 2 Ferrocytochrome c C42H53FeN8O6S2 → H2O + 2 Ferricytochrome c | cytosol | - | WP_012947526.1 and WP_012949372.1 and WP_012949377.1 and WP_081448856.1 | -

Subsystem: Oxidative Phosphorylation